A KEGG organism pathway
Organism: Dasypus novemcinctus (nine-banded armadillo) (Eukaryotes > Animals > Mammals > other Eutheria)
Derived from the reference map by orthology, which does not show that the pathway is active here.

Reactions
* L-Selenocysteine => L-Alanine + Hydrogen selenide. L-Selenocysteine + Reduced acceptor <=> Hydrogen selenide + L-Alanine + Acceptor (R03599, EC 4.4.1.16). Catalysed by selenocysteine lyase: SCLY (101426846).
* Hydrogen selenide => Selenophosphoric acid. ATP + Hydrogen selenide + H2O <=> AMP + Selenophosphoric acid + Orthophosphate (R03595, EC 2.7.9.3). Catalysed by selenide, water dikinase: SEPHS1 (101416208), SEPHS2 (101429059).
* O-Phosphoseryl-tRNA(Sec) + Selenophosphoric acid => L-Selenocysteinyl-tRNA(Sec). O-Phosphoseryl-tRNA(Sec) + Selenophosphoric acid + H2O <=> L-Selenocysteinyl-tRNA(Sec) + 2 Orthophosphate (R08224, EC 2.9.1.2). Catalysed by O-phospho-L-seryl-tRNASec:L-selenocysteinyl-tRNA synthase: SEPSECS (101438718).
* Dimethyl selenide <=> Trimethylselenonium. S-Adenosyl-L-methionine + Dimethyl selenide <=> S-Adenosyl-L-homocysteine + Trimethylselenonium (R09370, EC 2.1.1.96). Catalysed by methyltransferase: INMT (101412422).
* Selenate => Adenylyl selenate. ATP + Selenate <=> Diphosphate + Adenylyl selenate (R04929, EC 2.7.7.4). Catalysed by 3'-phosphoadenosine 5'-phosphosulfate synthase: PAPSS1 (101431099), PAPSS2 (101444146).
* Se-Methyl-L-selenocysteine => Methaneselenol. Se-Methyl-L-selenocysteine + H2O <=> Pyruvate + Ammonia + Methaneselenol (R09366, EC 4.4.1.1, 4.4.1.13). Catalysed by kynurenine---oxoglutarate transaminase / cysteine-S-conjugate beta-lyase / glutamine---phenylpyruvate transaminase: 101428984, KYAT3 (101430735), SPOUT1 (101436040); cystathionine gamma-lyase: CTH (101428808).
* Se-Methyl-L-selenocysteine => Methylselenopyruvate. Se-Methyl-L-selenocysteine + 4-Methylthio-2-oxobutanoic acid <=> Methylselenopyruvate + L-Methionine (R09373, EC 2.6.1.-). Catalysed by kynurenine---oxoglutarate transaminase / cysteine-S-conjugate beta-lyase / glutamine---phenylpyruvate transaminase: 101428984, KYAT3, SPOUT1.
* L-Selenocystathionine => Selenohomocysteine. L-Selenocystathionine + H2O <=> Selenohomocysteine + Ammonia + Pyruvate (R04941, EC 4.4.1.13). Catalysed by kynurenine---oxoglutarate transaminase / cysteine-S-conjugate beta-lyase / glutamine---phenylpyruvate transaminase: 101428984, KYAT3, SPOUT1.
* Selenohomocysteine => L-Selenomethionine. Selenohomocysteine + 5-Methyltetrahydropteroyltri-L-glutamate <=> L-Selenomethionine + Tetrahydropteroyltri-L-glutamate (R09365, EC 2.1.1.13). Catalysed by 5-methyltetrahydrofolate--homocysteine methyltransferase: MTR (101433406).
* L-Selenomethionine => Methaneselenol. L-Selenomethionine + H2O <=> Methaneselenol + Ammonia + 2-Oxobutanoate (R04770, EC 4.4.1.1). Catalysed by cystathionine gamma-lyase: CTH.
* L-Selenomethionine => Selenomethionyl-tRNA(Met). ATP + L-Selenomethionine + tRNA(Met) <=> AMP + Diphosphate + Selenomethionyl-tRNA(Met) (R04773, EC 6.1.1.10). Catalysed by methionyl-tRNA synthetase: MARS2 (101415207), MARS1 (101426150).
* Selenite => Hydrogen selenide. Hydrogen selenide + 3 NADP+ + 3 H2O <=> Selenite + 3 NADPH + 5 H+ (R03596, EC 1.8.1.9). Catalysed by thioredoxin reductase (NADPH): TXNRD3 (101411663), TXNRD2 (101432611), TXNRD1 (101434043).
* L-Seryl-tRNA(Sec) => O-Phosphoseryl-tRNA(Sec). L-Seryl-tRNA(Sec) + ATP <=> O-Phosphoseryl-tRNA(Sec) + ADP (R08223, EC 2.7.1.164). Catalysed by O-phosphoseryl-tRNA(Sec) kinase: PSTK (101443049).
* Methylselenic acid => Methaneselenol. 2 NADPH + 2 H+ + Methylselenic acid <=> 2 NADP+ + 2 H2O + Methaneselenol (R09372, EC 1.8.1.9). Catalysed by thioredoxin reductase (NADPH): TXNRD3, TXNRD2, TXNRD1.

The pathway described above: Selenocompound metabolism - Dasypus novemcinctus (nine-banded armadillo)
KEGG pathway dnm00450
Class: Metabolism > Metabolism of other amino acids
